Lyases: carbon-sulfur lyases (EC 4.4) in the metabolic network bigg_iPC815 of Yersinia pestis

- Glyoxalase I; Ni-dependent (GLYOX_1/LGTHL): (R)-S-lactoylglutathione <=> methylglyoxal + glutathione [cytoplasm]. Genes: YPO2381. EC 4.4.1.5
- S-ribosylhomocysteine cleavage enzyme (RHCCE): S-Ribosyl-L-homocysteine => (S)-4,5-dihydroxypentane-2,3-dione + L-homocysteine [cytoplasm]. Genes: YPO3300. EC 4.4.1.21
- D-cysteine desulfhydrase (CYSDDS): D-cysteine + H2O => hydrogen sulfide + H(+) + pyruvate + NH4(+) [cytoplasm]. Genes: YPO1845. EC 4.4.1.15
- Cysteine Desulfhydrase (CYSDS): L-cysteine + H2O => hydrogen sulfide + H(+) + pyruvate + NH4(+) [cytoplasm]. Genes: YPO1845. EC 4.4.1.28, 4.4.1.1, 4.4.1.13, 4.1.99.1
